Menaquinone biosynthesis in Corynebacterium matruchotii ATCC 14266

Class: Quinol/quinone metabolism. Proteins placed by automatic annotation (unreviewed entries).

Sub-pathway: menaquinol from 1,4-dihydroxy-2-naphthoate
Step 1 of 2: 1,4-dihydroxy-2-naphthoate polyprenyltransferase (EC 2.5.1.74). Genes: menA (HMPREF0299_5911, E0DC66)
  an all-trans-polyprenyl diphosphate + 1,4-dihydroxy-2-naphthoate + H(+) = a 2-demethylmenaquinol + CO2 + diphosphate [RHEA:26478]
Step 2 of 2: demethylmenaquinone methyltransferase (EC 2.1.1.163). Genes: menG (HMPREF0299_5919, E0DC74)
  a 2-demethylmenaquinol + S-adenosyl-L-methionine = a menaquinol + S-adenosyl-L-homocysteine + H(+) [RHEA:42640]

Not placed at a step:
Member: o-succinylbenzoate synthase (EC 4.2.1.113). Genes: menC (HMPREF0299_5914, E0DC69)
  (1R,6R)-6-hydroxy-2-succinyl-cyclohexa-2,4-diene-1-carboxylate = 2-succinylbenzoate + H2O [RHEA:10196]
Member: 2-succinyl-5-enolpyruvyl-6-hydroxy-3-cyclohexene-1-carboxylic-acid synthase (EC 2.2.1.9). Genes: menD (HMPREF0299_5916, E0DC71)
  isochorismate + 2-oxoglutarate + H(+) = 5-enolpyruvoyl-6-hydroxy-2-succinyl-cyclohex-3-ene-1-carboxylate + CO2 [RHEA:25593]
Member: 1,4-dihydroxy-2-naphthoyl-CoA synthase (EC 4.1.3.36). Genes: menB (HMPREF0299_5913, E0DC68)
  2-succinylbenzoyl-CoA + H(+) = 1,4-dihydroxy-2-naphthoyl-CoA + H2O [RHEA:26562]
